Anaplerotic Reactions in Kriegella aquimaris DSM 19886
Subsystem of EMBL GEMs Kriegella aquimaris DSM 19886, a genome-scale metabolic model of Kriegella aquimaris DSM 19886. It holds 5 reactions and 8 genes.
The model file names no subsystems; reactions are grouped by the subsystem or pathway that their identifiers have in BiGG, VMH, KEGG or MetaCyc, so a group may be only a fragment of its pathway.

reaction | equation | compartment | EC | gene rule | PMID
Malic enzyme (NADP) | L-Malate + NADP+ => CO2 + NADPH + Pyruvate | cytosol | 1.1.1.40 | WP_089892119.1 | -
Inorganic diphosphatase | H2O + Diphosphate => H+ + 2 Phosphate | cytosol | 3.6.1.1 | WP_089886955.1 or WP_089888544.1 or WP_089895437.1 or WP_089895635.1 | -
Inorganic triphosphatase | H2O + Inorganic triphosphate => H+ + Phosphate + Diphosphate | cytosol | 3.6.1.25 | WP_089886955.1 or WP_089895437.1 | -
Phosphoenolpyruvate carboxylase | CO2 + H2O + Phosphoenolpyruvate => H+ + Oxaloacetate + Phosphate | cytosol | 4.1.1.31 | WP_089895020.1 | -
Phosphoenolpyruvate carboxykinase | ATP + Oxaloacetate => ADP + CO2 + Phosphoenolpyruvate | cytosol | 4.1.1.49 | WP_089886767.1 or WP_089890700.1 | -